MapMan bin: Solute transport > primary active transport > ABC superfamily > ABC2 family > subfamily ABCG transporter
Species: Setaria italica
Database: MapMan bin assignment (PLAZA 5.0)
Identifier: 24.1.3.2.2
Parent bin: Solute transport > primary active transport > ABC superfamily > ABC2 family

Genes assigned to this bin (46):
- Seita.1G041000
- Seita.1G368700
- Seita.2G106700
- Seita.2G152000
- Seita.2G162400
- Seita.2G179600
- Seita.2G240500
- Seita.2G335300
- Seita.3G000700
- Seita.3G042300
- Seita.3G042600
- Seita.3G079600
- Seita.3G260100
- Seita.3G299000
- Seita.4G166000
- Seita.4G181500
- Seita.4G210500
- Seita.4G220900
- Seita.5G083100
- Seita.5G125600
- Seita.5G221300
- Seita.5G221500
- Seita.5G221600
- Seita.5G221700
- Seita.5G226500
- Seita.5G302300
- Seita.5G372800
- Seita.6G049400
- Seita.6G234600
- Seita.7G032000
- Seita.7G035300
- Seita.7G048300
- Seita.7G048400
- Seita.7G176000
- Seita.8G055700
- Seita.9G001100
- Seita.9G002800
- Seita.9G187700
- Seita.9G187800
- Seita.9G207500
- Seita.9G239300
- Seita.9G283100
- Seita.9G304200
- Seita.9G447200
- Seita.9G447400
- Seita.9G535000
